EMBL GEMs Corynebacterium pseudotuberculosis C231, a genome-scale metabolic model of Corynebacterium pseudotuberculosis C231: subsystems with one or two reactions
The model file names no subsystems; reactions are grouped by the subsystem or pathway that their identifiers have in BiGG, VMH, KEGG or MetaCyc, so a group may be only a fragment of its pathway.

1. Phosphoacetylglucosamine mutase, EC 5.4.2.3
   N-Acetyl-D-glucosamine 6-phosphate ⇌ N-Acetyl-D-glucosamine 1-phosphate  (cytosol)
   Genes: glmM
Subsystem: Aminosugars metabolism

1. Acetolactate decarboxylase, EC 4.1.1.5
   (S)-2-Acetolactate + H+ → CO2 + R Acetoin  (cytosol)
   Genes: budA
Subsystem: Carbohydrate Metabolism

1. Acetyl-CoA synthase (propionate), EC 6.2.1.17
   ATP + CoA + Propionate (n-C3:0) → AMP + Propanoyl-CoA + Diphosphate  (cytosol)
   Genes: CpATCC19410_RS01200
2. Propionyl-CoA carboxylase, EC 6.4.1.3
   ATP + Bicarbonate + Propanoyl-CoA → ADP + H+ + (S)-Methylmalonyl-CoA + Phosphate  (cytosol)
Subsystem: Propanoate metabolism

1. Acetoin dehydrogenase
   CoA + NAD+ + R Acetoin → Acetaldehyde + Acetyl-CoA + H+ + NADH  (cytosol)
Subsystem: Alternate Carbon, Butanediol Metabolism

1. Phosphoribosylaminoimidazole carboxylase, EC 4.1.1.21
   5-amino-1-(5-phospho-D-ribosyl)imidazole + CO2 ⇌ 5-amino-1-(5-phospho-D-ribosyl)imidazole-4-carboxylate + H+  (cytosol)
   Genes: (CpATCC19410_RS02515 and purE) or (CpATCC19410_RS02515 and CpATCC19410_RS02590)
Subsystem: IMP Biosynthesis

1. S-adenosylmethione:2-demthylmenaquinone methyltransferase (menaquinone 8)
   2-Demethylmenaquinone 8 + S-Adenosyl-L-methionine + H+ → S-Adenosyl-L-homocysteine + Menaquinol 8  (cytosol)
   Genes: CpATCC19410_RS01550
Subsystem: Ubiquinone Biosynthesis

1. Benzoylsuccinyl-CoA thiolase
   CoA + 4 H+ + O-Succinylbenzoyl-CoA ⇌ Succinyl-CoA + Benzoyl-CoA  (cytosol)
2. Succinyl:benzoate CoA transferase
   4 H+ + Succinyl-CoA + Benzoate ⇌ Succinate + Benzoyl-CoA  (cytosol)
Subsystem: Aromatic Compound degradation

1. Biotin synthase, EC 2.8.1.6
   Dethiobiotin + 2 Sulfur → Biotin + H+ + Hydrogen sulfide  (cytosol)
   Genes: bioB
Subsystem: Coenzymes and prosthetic groups

1. Choline dehydrogenase, EC 1.1.1.1
   Choline + NAD+ → Betaine aldehyde + H+ + NADH  (cytosol)
   Genes: betA
Subsystem: Other Amino Acid Metabolism

1. DCTP deaminase, EC 3.5.4.13
   CTP + H+ + H2O → Ammonium + UTP  (cytosol)
   Genes: dcd
Subsystem: Pyrimidine metabolism

1. Deoxyguanosine kinase, EC 2.7.1.113, 2.7.1.145, 2.7.1.74
   ATP + Deoxyguanosine → ADP + DGMP + H+  (cytosol)
2. Nucleoside diphosphate kinase  ATPIDP, EC 2.7.4.6
   ATP + IDP → ADP + ITP  (cytosol)
   Genes: ndk
Subsystem: Purine metabolism

1. Dihydroneopterin aldolase
   Dihydroneopterin → Glycolaldehyde + 2 Amino 4 hydroxy 6 hydroxymethyl 7 8 dihydropteridine  (cytosol)
2. PABB, EC 2.6.1.85
   Chorismate + Ammonium → 4-amino-4-deoxychorismate + H2O  (cytosol)
Subsystem: Folate biosynthesis

1. DHORD3, EC 1.3.3.1
   (S)-Dihydroorotate + Menaquinone 6 ⇌ Orotate + Menaquinol 6  (cytosol)
   Genes: CpATCC19410_RS07905
Subsystem: UTP/CTP de novo Synthesis

1. GTP cyclohydrolase II
   GTP + 3 H2O → Formate + 2 H+ + Diphosphate + 2 5 Diamino 6 hydroxy 4 5 phosphoribosylamino pyrimidine  (cytosol)
   Genes: CpATCC19410_RS07600
2. Diaminohydroxyphosphoribosylaminopyrimidine deaminase
   H+ + H2O + 2 5 Diamino 6 hydroxy 4 5 phosphoribosylamino pyrimidine → 5-Amino-6-(5'-phosphoribosylamino)uracil + Ammonium  (cytosol)
   Genes: ribD
Subsystem: Riboflavin metabolism

1. Fatty acid  CoA ligase  hexadecanoate, EC 6.2.1.3
   ATP + CoA + Hexadecanoate (n-C16:0) → AMP + Palmitoyl-CoA (n-C16:0CoA) + Diphosphate  (cytosol)
   Genes: CpATCC19410_RS01200 or CpATCC19410_RS05490
2. Fatty acid  CoA ligase  hexadecenoate
   ATP + CoA + Hexadecenoate (n-C16:1) → AMP + Hexadecenoyl-CoA (n-C16:1CoA) + Diphosphate  (cytosol)
   Genes: CpATCC19410_RS01200
Subsystem: Fatty acid activation

1. Fatty acid biosynthesis (n-C20:0)
   3 H+ + Malonyl-[acyl-carrier protein] + 2 NADPH + Octadecanoyl-ACP (n-C18:0ACP) → Acyl carrier protein + CO2 + H2O + 2 NADP+ + Eicosanoyl-ACP (n-C20:0)  (cytosol)
Subsystem: Fatty acid synthesis

1. Fumarate reductase / succinate dehydrogenase (irreversible) (periplasmic, membrane potential dissipating)
   Menaquinone 8 [cytosol] + Succinate [cytosol] + 2 H+ [periplasm] → Fumarate [cytosol] + 2 H+ [cytosol] + Menaquinol 8 [cytosol]
   Genes: CpATCC19410_RS01255 and CpATCC19410_RS01260 and CpATCC19410_RS01265
2. Gamma-hydroxybutyrate dehydrogenase (NADPH), EC 1.1.1.-, 1.1.1.
   H+ + NADPH + Succinic semialdehyde ⇌ Gamma-hydroxybutyrate + NADP+  (cytosol)
   Genes: CpATCC19410_RS01445
Subsystem: Central Metabolism

1. Galactose 1 phosphate uridylyltransferase, EC 2.7.7.64
   Alpha-D-Galactose 1-phosphate + H+ + UTP ⇌ Diphosphate + UDPgalactose  (cytosol)
   Genes: galT or CpATCC19410_RS06445
2. Raffinose galactohydrolase, EC 3.2.1.22
   H2O + Raffinose → D-Galactose + Sucrose  (cytosol)
Subsystem: Galactose metabolism

1. Glycine cleavage complex, EC 2.1.2.10
   5,6,7,8-Tetrahydrofolate + S Aminomethyldihydrolipoylprotein → 5,10-Methylenetetrahydrofolate + Ammonium + Dihydrolipolprotein  (cytosol)
   Genes: gcvT or (gcvT and gcvH)
Subsystem: One carbon pool by folate

1. Glutaminase, EC 6.3.5.5
   L-Glutamine + H2O → L-Glutamate + Ammonium  (cytosol)
   Genes: pabB
2. Glutamate dehydrogenase (NADP), EC 1.4.1.4
   L-Glutamate + H2O + NADP+ ⇌ 2-Oxoglutarate + H+ + NADPH + Ammonium  (cytosol)
   Genes: gdhA
Subsystem: Glutamate metabolism

1. Glycolate dehydrogenase (NAD), EC 1.1.1.79
   Glyoxylate + H+ + NADH → Glycolate + NAD+  (cytosol)
   Genes: CpATCC19410_RS01445
2. OXACOAL, EC 6.2.1.8
   ATP + CoA + Oxalate → AMP + Oxalyl-CoA + Diphosphate  (cytosol)
Subsystem: Glyoxylate Metabolism

1. Glycogen hydrolysis by samylases
   1124 H2O + Glycogen (n=1500 repeat units) (glc alpha 1,4/6 glc) → 750 D-Glucose + 375 Maltose  (extracellular space)
   Genes: CpATCC19410_RS08910
Subsystem: Glycogen Metabolism

1. Glycolate oxidase, EC 1.1.3.15
   Glycolate + O2 → Glyoxylate + Hydrogen peroxide  (cytosol)
Subsystem: Glyoxylate and dicarboxylate metabolism

1. Glutathione peridoxase, EC 1.11.1.9
   2 Reduced glutathione + Hydrogen peroxide → Oxidized glutathione + 2 H2O  (cytosol)
   Genes: CpATCC19410_RS04455
Subsystem: Glutathione metabolism

1. HCO3 equilibration reaction, EC 4.2.1.1
   CO2 + H2O ⇌ H+ + Bicarbonate  (cytosol)
   Genes: CpATCC19410_RS02965 or CpATCC19410_RS04260 (can also be spontaneous)
Subsystem: Butanoate metabolism

1. HSDx, EC 1.1.1.3
   L-Homoserine + NAD+ ⇌ L-Aspartate 4-semialdehyde + H+ + NADH  (cytosol)
   Genes: CpATCC19410_RS09035
Subsystem: Glycine, serine, alanine, and threonine metabolism

1. Potassium transport out via proton antiport
   Potassium [cytosol] + H+ [extracellular space] → H+ [cytosol] + Potassium [extracellular space]
   Genes: CpATCC19410_RS04030 or CpATCC19410_RS04025 or CpATCC19410_RS04035
Subsystem: Channel-type facilitator

1. Alpha glucosidase, EC 3.2.1.20
   H2O + Maltose → 2 D-Glucose  (cytosol)
   Genes: CpATCC19410_RS00240
Subsystem: Starch and sucrose metabolism

1. Myo Inositol 1 phosphate synthase, EC 5.5.1.4
   D-Glucose 6-phosphate → 1D-myo-Inositol 1-phosphate  (cytosol)
   Genes: CpATCC19410_RS00340
Subsystem: Inositol phosphate metabolism

1. Methylmalonate-semialdehyde dehydrogenase (propanol), EC 1.2.1.87
   CoA + NAD+ + Propanal ⇌ H+ + NADH + Propanoyl-CoA  (cytosol)
Subsystem: 1 2 Propanediol Catabolism

1. MSHAMID
   H2O + Bimane conjugated mycothiol (mtb) → 1D-myo-inositol 2-deoxy-D-glucopyranoside + Acetyl-cystine-bimane  (cytosol)
   Genes: mca
2. Mycothiol synthase
   Acetyl-CoA + Cys-1D-myo-inositol 2-deoxy-D-glucopyranoside → CoA + Mycothiol (reduced)  (cytosol)
   Genes: mshD
Subsystem: Sulfur metabolism

1. NAPRTase, EC 2.4.2.11
   H+ + Nicotinate + 5-Phospho-alpha-D-ribose 1-diphosphate → Nicotinate D-ribonucleotide + Diphosphate  (cytosol)
   Genes: CpATCC19410_RS04850
Subsystem: Nicotinate and nicotinamide metabolism

1. Nucleoside-triphosphatase (ATP), EC 3.6.4.9
   ATP + H2O → ADP + H+ + Phosphate  (cytosol)
   Genes: rsgA or arc or dnaK
2. ATP maintenance requirement, EC 3.6.1.15, 3.6.1.3, 3.6.1.5
   ATP + H2O → ADP + H+ + Phosphate  (cytosol)
   Genes: none (spontaneous)
Subsystem: Biomass and maintenance functions

1. NTRARz
   Nitrate + Reduced thioredoxin → H2O + Nitrite + Oxidized thioredoxin  (cytosol)
   Genes: CpATCC19410_RS07050
Subsystem: Nitrite metabolism

1. Outer Membrane Cytochrome Periplasmic Cytochrome redox (electrons in)
   Outer Membrane Cytochrome c type reduced 1(low potential) [extracellular space] + Periplasmic cytochromes c type oxidized [periplasm] → Outer Membrane Cytochrome c type oxidized (low potential) [extracellular space] + Periplasmic cytochromes c type - reduced [periplasm]
Subsystem: Energy Metabolism

1. Pyruvate carboxylase, EC 6.4.1.1
   ATP + Bicarbonate + Pyruvate → ADP + H+ + Oxaloacetate + Phosphate  (cytosol)
   Genes: CpATCC19410_RS02435 or dut
2. Pyruvate dehydrogenase (dihydrolipoamide dehydrogenase) reversible, EC 1.8.1.4
   NAD+ + Dihydrolipoamide → H+ + NADH + Lipoamide  (cytosol)
   Genes: lpdA
Subsystem: TCA cycle

1. Pyruvate dehydrogenase (lipoamide), EC 1.2.4.1
   H+ + Pyruvate + Lipoamide → CO2 + S-Acetyldihydrolipoamide  (cytosol)
   Genes: lpdA
2. Pyruvate dehydrogenase (dihydrolipoamide) reversible, EC 2.3.1.12
   CoA + S-Acetyldihydrolipoamide ⇌ Acetyl-CoA + Dihydrolipoamide  (cytosol)
Subsystem: Gluconeogenesis

1. Polyphosphate kinase
   ATP + Diphosphate → ADP + Inorganic triphosphate  (cytosol)
   Genes: ppk2
2. Polyphosphate kinase
   ATP + Phosphate → ADP + Diphosphate  (cytosol)
   Genes: ppk2
Subsystem: Respiration

1. 4'-Phosphopantothenate:L-cysteine ligase, EC 6.3.2.5
   D-4'-Phosphopantothenate + ATP + L-Cysteine → N-((R)-4-Phosphopantothenoyl)-L-cysteine + AMP + H+ + Diphosphate  (cytosol)
   Genes: coaBC
Subsystem: CoA Biosynthesis

1. D sorbitol transport in via proton symport
   H+ [extracellular space] + D-Sorbitol [extracellular space] → H+ [cytosol] + D-Sorbitol [cytosol]
Subsystem: Secondary transporters

1. SHCHCS
   Isochorismate + Succinic semialdehyde → 2-Succinyl-6-hydroxy-2,4-cyclohexadiene-1-carboxylate + Pyruvate  (cytosol)
   Genes: menD
2. SHCHF2
   Fe2+ + Sirohydrochlorin 2 → 2 H+ + Siroheme  (cytosol)
   Genes: cobA
Subsystem: Cofactor Metabolism

1. Sucrose phosphate synthase, EC 2.4.1.14
   D-Fructose 6-phosphate + UDPglucose → H+ + Sucrose 6-phosphate + UDP  (cytosol)
Subsystem: Glycogen and sucrose metabolism

1. Succinyl-coA reductase (NADPH), EC 1.2.1.76
   H+ + NADPH + Succinyl-CoA ⇌ CoA + NADP+ + Succinic semialdehyde  (cytosol)
   Genes: WP_014522374.1
Subsystem: Oxidoreduction of electron transfer metabolites

1. Succinate:fumarate antiporter
   Succinate [cytosol] + Fumarate [extracellular space] ⇌ Fumarate [cytosol] + Succinate [extracellular space]
   Genes: CpATCC19410_RS08285 or CpATCC19410_RS07955
Subsystem: FUM transport

1. DTDP-4-dehydrorhamnose reductase, EC 1.1.1.133
   DTDP-L-rhamnose + NADP+ ⇌ DTDP-4-dehydro-6-deoxy-L-mannose + H+ + NADPH  (cytosol)
   Genes: rfbD
Subsystem: Lipopolysaccharide biosynthesis

1. Hydrogen peroxide reductase (thioredoxin), EC 1.11.1.16
   Hydrogen peroxide + Reduced thioredoxin → 2 H2O + Oxidized thioredoxin  (cytosol)
   Genes: CpATCC19410_RS04455 or (bcp and trxA) or (bcp and trxA)
Subsystem: Cofactor and Prosthetic Group Metabolism

1. Tryptophan transaminase, EC 2.6.1.27
   2-Oxoglutarate + L-Tryptophan ⇌ L-Glutamate + Indolepyruvate  (cytosol)
   Genes: CpATCC19410_RS10510
Subsystem: Tryptophan metabolism

1. Urease, EC 3.5.1.5
   2 H+ + H2O + Urea → CO2 + 2 Ammonium  (cytosol)
   Genes: CpATCC19410_RS03525 and ureG and ureE and ureC and CpATCC19410_RS03495 and CpATCC19410_RS03515 and CpATCC19410_RS03500
Subsystem: UREA CYCLE